Formaldehyde assimilation via RuMP pathway in Methylovorus glucosotrophus SIP3-4

Class: One-carbon metabolism. Proteins placed by automatic annotation (unreviewed entries).

Sub-pathway: D-fructose 6-phosphate from D-ribulose 5-phosphate and formaldehyde
Step 1 of 2: 3-hexulose-6-phosphate synthase (EC 4.1.2.43). Genes: Msip34_0268 (C6X8P7)
  D-ribulose 5-phosphate + formaldehyde = D-arabino-hex-3-ulose 6-phosphate [RHEA:25201]
